MapMan bin: Coenzyme metabolism > chlorophyll metabolism > chlorophyll biosynthesis > protochlorophyllide oxidoreductase (POR) activities > light-dependent POR
Species: Spirodela polyrhiza
Database: MapMan bin assignment (MapMan store resource 545)
Identifier: 7.13.1.4.1
Parent bin: Coenzyme metabolism > chlorophyll metabolism > chlorophyll biosynthesis > protochlorophyllide oxidoreductase (POR) activities

Genes assigned to this bin (2):
- spipo16g0033900
- spipo1g0039600
